L-threonine degradation via oxydo-reductase pathway in Schumannella soli

Class: Amino-acid degradation. Proteins placed by automatic annotation (unreviewed entries).

Sub-pathway: glycine from L-threonine
Step 2 of 2: glycine C-acetyltransferase (EC 2.3.1.29). Genes: kbl (FJ657_05590, A0A506YAC3)
  glycine + acetyl-CoA = (2S)-2-amino-3-oxobutanoate + CoA [RHEA:20736]
